L-valine biosynthesis in Vibrio proteolyticus NBRC 13287

Class: Amino-acid biosynthesis. Proteins placed by automatic annotation (unreviewed entries).

Sub-pathway: L-valine from pyruvate
Step 1 of 4: acetolactate synthase (EC 2.2.1.6). Genes: ilvI (VPR01S_21_00110, U2ZMD8), ilvG (VPR01S_22_00270, U3A5Q2), ilvH (VPR01S_21_00120, U3A6H7)
  2 pyruvate + H(+) = (2S)-2-acetolactate + CO2 [RHEA:25249]
Step 2 of 4: ketol-acid reductoisomerase (NADP(+)) (EC 1.1.1.86); ketol-acid reductoisomerase [NAD(P)(+)] (EC 1.1.1.383). Genes: ilvC (VPR01S_27_00080, U3BS57)
  (2R)-2,3-dihydroxy-3-methylbutanoate + NADP(+) = (2S)-2-acetolactate + NADPH + H(+) [RHEA:22068]
  (2R,3R)-2,3-dihydroxy-3-methylpentanoate + NADP(+) = (S)-2-ethyl-2-hydroxy-3-oxobutanoate + NADPH + H(+) [RHEA:13493]
Step 3 of 4: dihydroxy-acid dehydratase (EC 4.2.1.9). Genes: ilvD (VPR01S_22_00300, U3BR87)
  (2R)-2,3-dihydroxy-3-methylbutanoate = 3-methyl-2-oxobutanoate + H2O [RHEA:24809]
  (2R,3R)-2,3-dihydroxy-3-methylpentanoate = (S)-3-methyl-2-oxopentanoate + H2O [RHEA:27694]
Step 4 of 4: branched-chain-amino-acid transaminase (EC 2.6.1.42). Genes: ilvE (VPR01S_22_00290, U3A6S7)
  L-isoleucine + 2-oxoglutarate = (S)-3-methyl-2-oxopentanoate + L-glutamate [RHEA:24801]
  L-leucine + 2-oxoglutarate = 4-methyl-2-oxopentanoate + L-glutamate [RHEA:18321]
  L-valine + 2-oxoglutarate = 3-methyl-2-oxobutanoate + L-glutamate [RHEA:24813]
